Organism: Asparagus officinalis
Source: MapMan bin assignment (PLAZA 5.0)

Genes assigned to this bin (1):
- evm.TU.AsparagusV1_02.136.V1.1

MapMan bin: RNA processing > organelle machinery > ribonuclease activities > exoribonuclease (RNase R)
Identifier: 16.11.1.2
Parent bin: RNA processing > organelle machinery > ribonuclease activities
